Organism: Chara braunii
Source: MapMan bin assignment (PLAZA 5.0)

Genes assigned to this bin (1):
- CBR_g19899

MapMan bin: Enzyme classification > EC_5 isomerases > EC_5.1 racemase or epimerase
Identifier: 50.5.1
Parent bin: Enzyme classification > EC_5 isomerases
